# Starch and sucrose metabolism - Mycobacterium shigaense
KEGG pathway mshg00500
Organism: Mycobacterium shigaense (Prokaryotes > Bacteria > Actinomycetota > Mycobacterium)
Genes are placed on KEGG's reference pathway by orthology. The organism may not use every step.
Class: Metabolism > Carbohydrate metabolism

Glycogen biosynthesis, glucose-1P => glycogen/starch (module M00854, complete in this genome):
(1) D-Glucose 1-phosphate => UDP-glucose. UTP + D-Glucose 1-phosphate <=> Diphosphate + UDP-glucose (R00289, EC 2.7.7.9). Catalysed by UTP--glucose-1-phosphate uridylyltransferase: galU (MSG_04056).
(2) UDP-glucose => Amylose. UDP-glucose + Amylose <=> UDP + Amylose (R00292, EC 2.4.1.11). Catalysed by glycogen synthase: MSG_01544.
(3) From the substrate of step 1: D-Glucose 1-phosphate => ADP-glucose. ATP + D-Glucose 1-phosphate <=> Diphosphate + ADP-glucose (R00948, EC 2.7.7.27). Catalysed by glucose-1-phosphate adenylyltransferase: glgC (MSG_03784).
(4) ADP-glucose => Amylose. Reaction R02421. No gene is listed for this step.
(5) Amylose <=> Starch (R02110, EC 2.4.1.18). Catalysed by 1,4-alpha-glucan branching enzyme: glgB (MSG_03643); 1,4-alpha-glucan branching enzyme: MSG_01545.

Trehalose biosynthesis, D-glucose-1P => trehalose (module M00565, partly present):
(1) D-Glucose 1-phosphate => ADP-glucose. Reaction R00948 (glgC), as in step 3 of module M00854.
(2) ADP-glucose => Amylose. Reaction R02421. No gene is listed for this step.
(3) Amylose => Starch. Reaction R02110 (glgB, MSG_01545), as in step 5 of module M00854.
(4) Starch => Maltodextrin. Starch + n H2O <=> (n+1) Maltodextrin (R11261, EC 3.2.1.68). Catalysed by isoamylase: glgX_1 (MSG_01316), glgX_2 (MSG_02235).
(5) Maltodextrin <=> 1-alpha-D-[(1->4)-alpha-D-Glucosyl](n-1)-alpha-D-glucopyranoside (R01824, EC 5.4.99.15). Catalysed by (1->4)-alpha-D-glucan 1-alpha-D-glucosylmutase: treY (MSG_02234).
(6) 1-alpha-D-[(1->4)-alpha-D-Glucosyl](n-1)-alpha-D-glucopyranoside => alpha,alpha-Trehalose. 1-alpha-D-[(1->4)-alpha-D-Glucosyl](n-1)-alpha-D-glucopyranoside + H2O <=> alpha,alpha-Trehalose + Maltodextrin (R11256, EC 3.2.1.141). Catalysed by maltooligosyltrehalose trehalohydrolase: treZ (MSG_02233).

Glycogen degradation, glycogen => glucose-6P (module M00855, partly present):
(1) Starch => D-Glucose 1-phosphate. Starch + Orthophosphate <=> Amylose + D-Glucose 1-phosphate (R02111, EC 2.4.1.1). Catalysed by glycogen phosphorylase: MSG_01462, glgP (MSG_03641); 4-alpha-glucanotransferase: malQ_1 (MSG_00106), malQ_2 (MSG_02552).
(2) D-Glucose 1-phosphate <=> D-Glucose 6-phosphate (R08639, EC 5.4.2.2). Catalysed by phosphoglucomutase: pgm (MSG_01436).

Further reactions:
* D-Glucose 1-phosphate => CDP-glucose. CTP + D-Glucose 1-phosphate <=> Diphosphate + CDP-glucose (R00956, EC 2.7.7.33). Catalysed by glucose-1-phosphate cytidylyltransferase: rfbF (MSG_02192).
* D-Glucose => D-Glucose 6-phosphate. ATP + D-Glucose <=> ADP + D-Glucose 6-phosphate (R00299, EC 2.7.1.2). Catalysed by glucokinase: MSG_00849.
* alpha,alpha-Trehalose => D-Glucose. alpha,alpha-Trehalose + H2O <=> 2 D-Glucose (R00010, EC 3.2.1.28). Catalysed by alpha,alpha-trehalase: MSG_03888; alpha,alpha-trehalase: MSG_03399.
* D-Glucose 6-phosphate <=> D-Fructose 6-phosphate (R00771, EC 5.3.1.9). Catalysed by glucose-6-phosphate isomerase: pgi (MSG_04091).
* UDP-glucose + D-Glucose 6-phosphate => alpha,alpha'-Trehalose 6-phosphate. UDP-glucose + alpha-D-Glucose 6-phosphate <=> UDP + alpha,alpha'-Trehalose 6-phosphate (R02737, EC 2.4.1.15). Catalysed by trehalose 6-phosphate synthase: otsA (MSG_04476).
* alpha,alpha'-Trehalose 6-phosphate => alpha,alpha-Trehalose. alpha,alpha'-Trehalose 6-phosphate + H2O <=> alpha,alpha-Trehalose + Orthophosphate (R02778, EC 3.1.3.12). Catalysed by trehalose 6-phosphate phosphatase: otsB (MSG_01059).
* D-Glucose 1-phosphate + ADP-glucose => alpha-Maltose 1-phosphate. ADP-glucose + D-Glucose 1-phosphate <=> ADP + alpha-Maltose 1-phosphate (R11530, EC 2.4.1.342). Catalysed by alpha-maltose-1-phosphate synthase: glgA (MSG_03785).
* alpha-Maltose 1-phosphate => Amylose. alpha-Maltose 1-phosphate + Amylose(n) <=> Orthophosphate + Amylose(n+2) (R09994, EC 2.4.99.16). Catalysed by starch synthase (maltosyl-transferring): glgE (MSG_03642).
* Cellobiose => D-Glucose. Cellobiose + H2O <=> 2 D-Glucose (R00306, EC 3.2.1.21). Catalysed by beta-glucosidase: bglS (MSG_00375).
* Cellulose => Cellodextrin. Cellulose + H2O <=> Cellulose + Cellodextrin (R11307, EC 3.2.1.4). Catalysed by endoglucanase: celA1 (MSG_00093).
* Cellodextrin => Cellobiose + D-Glucose. Cellodextrin + (n-2) H2O <=> (n-2) D-Glucose + Cellobiose (R02887, EC 3.2.1.21). Catalysed by beta-glucosidase: bglS.
* Cellodextrin <=> Cellobiose (R11308, EC 3.2.1.4). Catalysed by endoglucanase: celA1.
* Starch <=> Dextrin + Maltose (R02112, EC 3.2.1.1, 3.2.1.133). Catalysed by cyclomaltodextrinase / maltogenic alpha-amylase / neopullulanase: MSG_02653; maltose alpha-D-glucosyltransferase / alpha-amylase: treS (MSG_00254).
* Maltose => D-Glucose. Maltose + H2O <=> 2 D-Glucose (R00028, EC 3.2.1.20). Catalysed by alpha-glucosidase: aglA (MSG_03477).
* Maltose <=> alpha,alpha-Trehalose (R01557, EC 5.4.99.16). Catalysed by maltose alpha-D-glucosyltransferase / alpha-amylase: treS.
* Maltose => D-Glucose + Amylose. Amylose + n D-Glucose <=> n Maltose (R05196, EC 2.4.1.25). Catalysed by 4-alpha-glucanotransferase: malQ_1, malQ_2.
* Maltose => alpha-Maltose 1-phosphate. ATP + Maltose <=> ADP + alpha-Maltose 1-phosphate (R09945, EC 2.7.1.175). Catalysed by maltokinase: mak (MSG_00255).
* Cyclomaltodextrin => Maltodextrin. Cyclomaltodextrin + H2O <=> Maltodextrin (R03122, EC 3.2.1.54). Catalysed by cyclomaltodextrinase / maltogenic alpha-amylase / neopullulanase: MSG_02653.
* Maltodextrin => Maltose. Maltodextrin + H2O <=> Maltose (R11262, EC 3.2.1.1, 3.2.1.133). Catalysed by cyclomaltodextrinase / maltogenic alpha-amylase / neopullulanase: MSG_02653; maltose alpha-D-glucosyltransferase / alpha-amylase: treS.
* Sucrose => D-Glucose + D-Fructose. Sucrose + H2O <=> D-Fructose + D-Glucose (R00801, EC 3.2.1.20). Catalysed by alpha-glucosidase: aglA.
* D-Fructose => D-Fructose 6-phosphate. ATP + D-Fructose <=> ADP + D-Fructose 6-phosphate (R00760, EC 2.7.1.4). Catalysed by fructokinase: MSG_04110.
* beta-D-Glucoside => D-Glucose. beta-D-Glucoside + H2O <=> D-Glucose + ROH (R03527, EC 3.2.1.21). Catalysed by beta-glucosidase: bglS.

Compounds on the reference map, across all species:
UDP-glucose; D-Glucose; D-Fructose 6-phosphate; Sucrose; D-Glucose 6-phosphate; D-Fructose; D-Glucose 1-phosphate; Cellobiose; Maltose; Isomaltose; Starch; Dextran; GDP-glucose; ADP-glucose; CDP-glucose; beta-D-Glucose 1-phosphate; alpha,alpha'-Trehalose 6-phosphate; Amylose; Dextrin; Cellulose; beta-D-Glucoside; 1,3-beta-D-Glucan; Cyclomaltodextrin; alpha,alpha-Trehalose; alpha-D-Glucose 1,6-bisphosphate; Levanbiose; Cellodextrin; Maltodextrin; Sucrose 6'-phosphate; Maltose 6'-phosphate; (2,1-beta-D-Fructosyl)n; 6-Phospho-beta-D-glucosyl-(1,4)-D-glucose; 3-Ketosucrose; Levan; 1-alpha-D-[(1->4)-alpha-D-Glucosyl](n-1)-alpha-D-glucopyranoside; Sucrose 6-phosphate; alpha-Maltose 1-phosphate

Modules complete in this genome:
* Glycogen biosynthesis, glucose-1P => glycogen/starch (M00854)

Related pathways:
* Glycolysis / Gluconeogenesis; Mycolic acid biosynthesis; Amino sugar and nucleotide sugar metabolism
